Organism: Schaalia turicensis ACS-279-V-Col4. Proteins placed by automatic annotation (unreviewed entries).

Sub-pathway: XMP from IMP
Step 1 of 1: IMP dehydrogenase (EC 1.1.1.205). Genes: guaB (HMPREF9241_01240, K0YQD1)
  IMP + NAD(+) + H2O = XMP + NADH + H(+) [RHEA:11708]

Pathway: XMP biosynthesis via de novo pathway (purine metabolism) in Schaalia turicensis ACS-279-V-Col4.
